# Sulfoquinovose metabolism - Silene latifolia (white campion)
KEGG pathway slaf00566
Organism: Silene latifolia (white campion) (Eukaryotes > Plants > Eudicots > Pink family)
Projected from a reference pathway through KEGG orthologs, so not all of it need apply to this organism.
Only part of this genome's gene assignments is listed here.

Sulfoquinovosyldiacylglycerol (SQDG) biosynthesis, glucose-1P => SQDG (module M01048, complete in this genome):
Step 1: D-Glucose 1-phosphate => UDP-glucose. UTP + D-Glucose 1-phosphate <=> Diphosphate + UDP-glucose (R00289, EC 2.7.7.9). Catalysed by UTP---glucose-1-phosphate uridylyltransferase: 141612341.
Step 2: UDP-glucose => UDP-6-sulfoquinovose. UDP-glucose + Sulfite <=> UDP-6-sulfoquinovose + H2O (R05775, EC 3.13.1.1). Catalysed by UDP-sulfoquinovose synthase: 141612105.
Step 3: UDP-6-sulfoquinovose + 1,2-Diacyl-sn-glycerol => Sulfoquinovosyldiacylglycerol. UDP-6-sulfoquinovose + 1,2-Diacyl-sn-glycerol <=> Sulfoquinovosyldiacylglycerol + UDP (R06867). Catalysed by sulfoquinovosyltransferase: 141647795.

Further reactions:
- (2R)-3-Sulfolactate <=> 3-Sulfopyruvate. (2R)-3-Sulfolactate + NAD+ <=> 3-Sulfopyruvate + NADH + H+ (R07136, EC 1.1.1.37). Catalysed by malate dehydrogenase: 141656506.

Modules complete in this genome:
- Sulfoquinovosyldiacylglycerol (SQDG) biosynthesis, glucose-1P => SQDG (M01048)
